Organism: Thermobrachium celere DSM 8682. Proteins placed by automatic annotation (unreviewed entries).

Sub-pathway: malonyl-CoA from acetyl-CoA
Step 1 of 1: biotin carboxylase (EC 6.3.4.14). Genes: TCEL_01042 (R7RU12)
  N(6)-biotinyl-L-lysyl-[protein] + hydrogencarbonate + ATP = N(6)-carboxybiotinyl-L-lysyl-[protein] + ADP + phosphate + H(+) [RHEA:13501]
Step 1 of 1: acetyl-CoA carboxytransferase (EC 2.1.3.15). Genes: accD (TCEL_01041, R7RRJ4), accA (TCEL_01040, R7RTT6)
  N(6)-carboxybiotinyl-L-lysyl-[protein] + acetyl-CoA = N(6)-biotinyl-L-lysyl-[protein] + malonyl-CoA [RHEA:54728]

Pathway: malonyl-CoA biosynthesis (lipid metabolism) in Thermobrachium celere DSM 8682.
